Threonine and Lysine Metabolism in Phaeodactylibacter xiamenensis KD52
Subsystem of EMBL GEMs Phaeodactylibacter xiamenensis KD52, a genome-scale metabolic model of Phaeodactylibacter xiamenensis KD52. It holds 12 reactions and 13 genes.
The model file names no subsystems; reactions are grouped by the subsystem or pathway that their identifiers have in BiGG, VMH, KEGG or MetaCyc, so a group may be only a fragment of its pathway.

- L-Aspartate + ATP ⇌ 4-Phospho-L-aspartate + ADP in the cytosol. Aspartate kinase (EC 2.7.2.4), encoded by WP_044218485.1 or WP_044224119.1.
- L-Aspartate 4-semialdehyde + NADP+ + Phosphate ⇌ 4-Phospho-L-aspartate + H+ + NADPH in the cytosol. Aspartate-semialdehyde dehydrogenase (EC 1.2.1.11), encoded by WP_044222879.1.
- L-Allo-threonine + NADP+ ⇌ L-2-Amino-3-oxobutanoate + H+ + NADPH in the cytosol. L-allo-threonine dehydrogenase (EC 1.1.1.381), encoded by WP_044221296.1 or WP_081968904.1.
- L-Homoserine + NADP+ ⇌ L-Aspartate 4-semialdehyde + H+ + NADPH in the cytosol. Homoserine dehydrogenase (NADPH) (EC 1.1.1.3), encoded by WP_044218485.1.
- L-Aspartate 4-semialdehyde + Pyruvate → 2,3-Dihydrodipicolinate + H+ + 2 H2O in the cytosol. Dihydrodipicolinate synthase, encoded by WP_044218279.1.
- 2,3-Dihydrodipicolinate + H+ + NADPH → NADP+ + 2,3,4,5-Tetrahydrodipicolinate in the cytosol. Dihydrodipicolinate reductase (NADPH) (EC 1.3.1.26), encoded by WP_044230107.1.
- H2O + Succinyl-CoA + 2,3,4,5-Tetrahydrodipicolinate → CoA + N-Succinyl-2-L-amino-6-oxoheptanedioate in the cytosol. Tetrahydrodipicolinate succinylase (EC 2.3.1.117), encoded by WP_044218372.1.
- 2-Oxoglutarate + N-Succinyl-LL-2,6-diaminoheptanedioate ⇌ L-Glutamate + N-Succinyl-2-L-amino-6-oxoheptanedioate in the cytosol. Succinyldiaminopimelate transaminase (EC 2.6.1.17), encoded by WP_044223109.1.
- H2O + N-Succinyl-LL-2,6-diaminoheptanedioate → LL-2,6-Diaminoheptanedioate + Succinate in the cytosol. Succinyl-diaminopimelate desuccinylase (EC 3.5.1.18), no gene assigned.
- LL-2,6-Diaminoheptanedioate ⇌ Meso-2,6-Diaminoheptanedioate in the cytosol. Diaminopimelate epimerase (EC 5.1.1.7), encoded by WP_044221415.1.
- Meso-2,6-Diaminoheptanedioate + H+ → CO2 + L-Lysine in the cytosol. Diaminopimelate decarboxylase (EC 4.1.1.20), encoded by WP_044223377.1.
- H2O + O-Phospho-L-homoserine → Phosphate + L-Threonine in the cytosol. Threonine synthase (EC 4.2.3.1), encoded by WP_044218492.1 or WP_044228271.1.